# Arginine and proline metabolism - Amaranthus tricolor (tampala)
KEGG pathway atri00330
Organism: Amaranthus tricolor (tampala) (Eukaryotes > Plants > Eudicots > Amaranth family)
Genes are placed on KEGG's reference pathway by orthology. The organism may not use every step.
Class: Metabolism > Amino acid metabolism

Proline metabolism (module M00972, complete in this genome):
1. L-Ornithine <=> L-Glutamate 5-semialdehyde. L-Ornithine + 2-Oxoglutarate <=> L-Glutamate 5-semialdehyde + L-Glutamate (R00667, EC 2.6.1.13). Catalysed by ornithine--oxo-acid transaminase: 130814893.
2. L-Glutamate 5-semialdehyde <=> (S)-1-Pyrroline-5-carboxylate. L-Glutamate 5-semialdehyde <=> (S)-1-Pyrroline-5-carboxylate + H2O (R03314). Non-enzymatic.
3. (S)-1-Pyrroline-5-carboxylate <=> L-Proline. L-Proline + NAD+ <=> (S)-1-Pyrroline-5-carboxylate + NADH + H+ (R01248, EC 1.5.1.2). Catalysed by pyrroline-5-carboxylate reductase: 130820088, 130826127. Alternatively: L-Proline + NADP+ <=> (S)-1-Pyrroline-5-carboxylate + NADPH + H+ (R01251, EC 1.5.1.2). Catalysed by pyrroline-5-carboxylate reductase: 130820088, 130826127.
4. L-Proline => (S)-1-Pyrroline-5-carboxylate. L-Proline + Quinone <=> (S)-1-Pyrroline-5-carboxylate + Hydroquinone (R01253, EC 1.5.5.2). Catalysed by proline dehydrogenase: 130802336, 130804246.

Proline biosynthesis, glutamate => proline (module M00015, complete in this genome):
1. L-Glutamate => L-Glutamyl 5-phosphate. ATP + L-Glutamate <=> ADP + L-Glutamyl 5-phosphate (R00239, EC 2.7.2.11). Catalysed by delta-1-pyrroline-5-carboxylate synthetase: 130802959, 130803582.
2. L-Glutamyl 5-phosphate => L-Glutamate 5-semialdehyde. L-Glutamate 5-semialdehyde + Orthophosphate + NADP+ <=> L-Glutamyl 5-phosphate + NADPH + H+ (R03313, EC 1.2.1.41). Catalysed by delta-1-pyrroline-5-carboxylate synthetase: 130802959, 130803582.
3. L-Glutamate 5-semialdehyde <=> (S)-1-Pyrroline-5-carboxylate. L-Glutamate 5-semialdehyde <=> (S)-1-Pyrroline-5-carboxylate + H2O (R03314). Non-enzymatic.
4. (S)-1-Pyrroline-5-carboxylate <=> L-Proline. Reaction R01251 (130820088, 130826127), as in step 3 of module M00972.

Polyamine biosynthesis, arginine => agmatine => putrescine => spermidine (module M00133, partly present):
1. L-Arginine => Agmatine. L-Arginine <=> Agmatine + CO2 (R00566, EC 4.1.1.19). Catalysed by arginine decarboxylase: 130824382.
2. Agmatine => Putrescine. Reaction R01157. No gene is listed for this step.
3. New starting compound: S-Adenosyl-L-methionine => S-Adenosylmethioninamine. S-Adenosyl-L-methionine + H+ <=> S-Adenosylmethioninamine + CO2 (R00178, EC 4.1.1.50). Catalysed by S-adenosylmethionine decarboxylase: 130823918, 130824236, 130802333, 130821053.
4. S-Adenosylmethioninamine + Putrescine => Spermidine. S-Adenosylmethioninamine + Putrescine <=> 5'-Methylthioadenosine + Spermidine (R01920, EC 2.5.1.16). Catalysed by spermidine synthase: 130805104, 130820412, 130807560.

Further reactions:
* N4-Acetylaminobutanal => 4-Acetamidobutanoate. N4-Acetylaminobutanal + NAD+ + H2O <=> 4-Acetamidobutanoate + NADH + H+ (R05050, EC 1.2.1.3). Catalysed by aldehyde dehydrogenase (NAD+): 130820295, 130807550, 130807561, 130810381, 130828166, 130800133, 130828910; aldehyde dehydrogenase family 7 member A1: 130813767.
* L-Glutamate 5-semialdehyde => L-Glutamate. L-Glutamate 5-semialdehyde + NADP+ + H2O <=> L-Glutamate + NADPH + H+ (R13148, EC 1.2.1.88). Catalysed by 1-pyrroline-5-carboxylate dehydrogenase: 130797947.
* L-Arginine => L-Ornithine. L-Arginine + H2O <=> L-Ornithine + Urea (R00551, EC 3.5.3.1). Catalysed by arginase: 130811446, 130827348.
* L-Arginine => N(omega)-Hydroxyarginine. L-Arginine + Oxygen + NADPH + H+ <=> N(omega)-Hydroxyarginine + NADP+ + H2O (R00558, EC 1.14.13.39). Catalysed by nitric oxide-associated protein 1, plant: 130823662.
* N(omega)-Hydroxyarginine => Nitric oxide. NADPH + 2 N(omega)-Hydroxyarginine + 2 Oxygen + H+ <=> NADP+ + 2 Nitric oxide + 2 L-Citrulline + 2 H2O (R00111, EC 1.14.13.39). Catalysed by nitric oxide-associated protein 1, plant: 130823662.
* 4-Guanidinobutanamide => 4-Guanidinobutanoate. 4-Guanidinobutanamide + H2O <=> 4-Guanidinobutanoate + Ammonia (R03180, EC 3.5.1.4). Catalysed by amidase: 130818919, 130797274, 130828085.
* Agmatine => N-Carbamoylputrescine. Agmatine + H2O <=> N-Carbamoylputrescine + Ammonia (R01416, EC 3.5.3.12). Catalysed by agmatine deiminase: 130798428.
* N-Carbamoylputrescine => Putrescine. N-Carbamoylputrescine + H2O <=> Putrescine + CO2 + Ammonia (R01152, EC 3.5.1.53). Catalysed by N-carbamoylputrescine amidase: 130812577.
* 4-Aminobutyraldehyde => 4-Aminobutanoate. 4-Aminobutyraldehyde + NADP+ + H2O <=> 4-Aminobutanoate + NADPH + H+ (R01986, EC 1.2.1.3). Catalysed by aldehyde dehydrogenase (NAD+): 130820295, 130807550, 130807561, 130810381, 130828166, 130800133, 130828910; aldehyde dehydrogenase family 7 member A1: 130813767.
* 4-Aminobutyraldehyde => 4-Aminobutanoate. 4-Aminobutyraldehyde + NAD+ + H2O <=> 4-Aminobutanoate + NADH + H+ (R02549, EC 1.2.1.3). Catalysed by aldehyde dehydrogenase (NAD+): 130820295, 130807550, 130807561, 130810381, 130828166, 130800133, 130828910; aldehyde dehydrogenase family 7 member A1: 130813767.
* Spermidine => 4-Aminobutyraldehyde. Spermidine + Oxygen + H2O <=> 1,3-Diaminopropane + 4-Aminobutyraldehyde + Hydrogen peroxide (R01914, EC 1.5.3.14). Catalysed by polyamine oxidase: 130797957, 130802131.
* Spermine => Spermidine. Spermine + Oxygen + H2O <=> Spermidine + 3-Aminopropanal + Hydrogen peroxide (R09076, EC 1.5.3.16, 1.5.3.17). Catalysed by spermine oxidase: 130828247; polyamine oxidase: 130797957, 130802131; polyamine oxidase: 130806122, 130806580, 130817602.
* Spermidine => Putrescine. Spermidine + Oxygen + H2O <=> Putrescine + 3-Aminopropanal + Hydrogen peroxide (R09077, EC 1.5.3.17). Catalysed by polyamine oxidase: 130806122, 130806580, 130817602.
* L-Glutamate 5-semialdehyde => L-Glutamate. L-Glutamate 5-semialdehyde + NAD+ + H2O <=> L-Glutamate + NADH + H+ (R00245, EC 1.2.1.88). Catalysed by 1-pyrroline-5-carboxylate dehydrogenase: 130797947.
* (S)-1-Pyrroline-5-carboxylate => L-Glutamate. (S)-1-Pyrroline-5-carboxylate + NAD+ + 2 H2O <=> L-Glutamate + NADH + H+ (R00707, EC 1.2.1.88). Catalysed by 1-pyrroline-5-carboxylate dehydrogenase: 130797947.
* L-Proline => Hydroxyproline. L-Proline + 2-Oxoglutarate + Oxygen <=> Hydroxyproline + Succinate + CO2 (R01252, EC 1.14.11.2). Catalysed by prolyl 4-hydroxylase: 130818820, 130820655, 130821030, 130806655, 130825196, 130797497, 130811134, 130799997, 130801943, 130817119.
* L-1-Pyrroline-3-hydroxy-5-carboxylate => Hydroxyproline. Hydroxyproline + NAD+ <=> L-1-Pyrroline-3-hydroxy-5-carboxylate + NADH + H+ (R03291, EC 1.5.1.2). Catalysed by pyrroline-5-carboxylate reductase: 130820088, 130826127.
* L-1-Pyrroline-3-hydroxy-5-carboxylate => Hydroxyproline. Hydroxyproline + NADP+ <=> L-1-Pyrroline-3-hydroxy-5-carboxylate + NADPH + H+ (R03293, EC 1.5.1.2). Catalysed by pyrroline-5-carboxylate reductase: 130820088, 130826127.
* L-4-Hydroxyglutamate semialdehyde => L-erythro-4-Hydroxyglutamate. L-erythro-4-Hydroxyglutamate + NADH + H+ <=> L-4-Hydroxyglutamate semialdehyde + NAD+ + H2O (R05051, EC 1.2.1.88). Catalysed by 1-pyrroline-5-carboxylate dehydrogenase: 130797947.
* L-erythro-4-Hydroxyglutamate => (4R)-4-Hydroxy-2-oxoglutarate. L-erythro-4-Hydroxyglutamate + 2-Oxoglutarate <=> (4R)-4-Hydroxy-2-oxoglutarate + L-Glutamate (R05052, EC 2.6.1.1). Catalysed by aspartate aminotransferase, chloroplastic: 130804649; aspartate aminotransferase, cytoplasmic: 130802846, 130814968; aspartate aminotransferase, mitochondrial: 130806227.
* L-1-Pyrroline-3-hydroxy-5-carboxylate => L-erythro-4-Hydroxyglutamate. L-1-Pyrroline-3-hydroxy-5-carboxylate + NAD+ + 2 H2O <=> L-erythro-4-Hydroxyglutamate + NADH + H+ (R04444, EC 1.2.1.88). Catalysed by 1-pyrroline-5-carboxylate dehydrogenase: 130797947.
* L-1-Pyrroline-3-hydroxy-5-carboxylate => L-erythro-4-Hydroxyglutamate. L-1-Pyrroline-3-hydroxy-5-carboxylate + NADP+ + 2 H2O <=> L-erythro-4-Hydroxyglutamate + NADPH + H+ (R04445, EC 1.2.1.88). Catalysed by 1-pyrroline-5-carboxylate dehydrogenase: 130797947.
* Peptide => L-Proline. Peptide + H2O <=> L-Proline + Peptide (R00135, EC 3.4.11.5). Catalysed by proline iminopeptidase: 130820165.

Modules complete in this genome:
* Proline biosynthesis, glutamate => proline (M00015)
* Proline degradation, proline => glutamate (M00970)
* Proline metabolism (M00972)
